Organism: Roseovarius mucosus SMR3, genome GCF_002080415.1 (Alphaproteobacteria); 6 of 18 orthologous groups of one pathway present.

- VirB4, Type IV secretion system ATPase VirB4 (COG3451): ROSMUCSMR3_RS20140 (WP_045685282.1, 791 aa)
- VirB6, Type IV secretion/DNA transfer system core protein VirB6, VirB6//TrbL family (COG3704): ROSMUCSMR3_RS20185 (WP_081508692.1, 358 aa)
- VirB8, Type IV secretion/DNA transfer system core protein VirB8 (COG3736): ROSMUCSMR3_RS20155 (WP_045685290.1, 217 aa)
- VirB9, Type IV secretion/DNA transfer system protein VirB9/TraO/TrbG/CagX (COG3504): ROSMUCSMR3_RS20160 (WP_008282957.1, 223 aa)
- VirB10, Type IV secretion/DNA transfer system protein VirB10/TraF (COG2948): ROSMUCSMR3_RS20165 (WP_045685298.1, 459 aa)
- VirD4, Type IV secretion/DNA transfer system ATPase VirD4/TraG/TraD (COG3505): ROSMUCSMR3_RS20210 (WP_081508695.1, 666 aa), ROSMUCSMR3_RS20960 (WP_081508747.1, 557 aa)
Not found in this genome: VirB1 (COG6031), VirB2 (COG3838), VirB3 (COG3702), VirB5 (COG6032), VirB7 (COG6033), VirB11 (COG0630), VirD2 (COG3843), VirJ (COG3946), TraF (COG4959), TrbD (COG5268), TrbF (COG3701), TrbL (COG3846)

Pathway or system: Type IV secretion system.
